superpathway of L-lysine, L-threonine and L-methionine biosynthesis II

Organism: Camellia sinensis
Source: TeaCyc enzyme list, placed on PMN pathways by enzyme name (computationally predicted pathway/genome database)

Steps:
[L-homoserine biosynthesis]
1. L-aspartate + ATP => L-aspartyl-4-phosphate + ADP (EC 2.7.2.4; ASPARTATEKIN-RXN)
   enzyme: aspartate kinase, encoded by CSS0000148, CSS0003534, CSS0006289, CSS0028953, CSS0030139, CSS0044883, CSS0045995, CSS0046683, CSS0049731, CSS0037878, CSS0039369
2. L-aspartyl-4-phosphate + NADPH + H+ <=> L-aspartate 4-semialdehyde + phosphate + NADP+ (EC 1.2.1.11; ASPARTATE-SEMIALDEHYDE-DEHYDROGENASE-RXN)
   no enzyme is linked to this step in the database
3. L-aspartate 4-semialdehyde + NAD(P)H + H+ => L-homoserine + NAD(P)+ (EC 1.1.1.3; HOMOSERDEHYDROG-RXN)
   enzyme: homoserine dehydrogenase, encoded by CSS0021753, CSS0024545, CSS0003534, CSS0028925, CSS0011157, CSS0030952, CSS0044883, CSS0034171, CSS0034856, CSS0014449, CSS0039369
[L-methionine biosynthesis II (plants)]
4. L-homoserine + ATP => H+ + O-phospho-L-homoserine + ADP (EC 2.7.1.39; HOMOSERKIN-RXN)
   enzyme: homoserine kinase, encoded by CSS0007201, CSS0030147
5. L-cysteine + O-phospho-L-homoserine => L-cystathionine + phosphate (EC 2.5.1.48; CYSPH-RXN)
   no enzyme is linked to this step in the database
6. L-cystathionine => 2-aminoprop-2-enoate + L-homocysteine (EC 4.4.1.8; RXN-15131)
   no enzyme is linked to this step in the database
7. 2-aminoprop-2-enoate => 2-iminopropanoate (RXN-15124; spontaneous)
8. 2-iminopropanoate + H2O => pyruvate + ammonium (EC 3.5.99.10; RXN-15127; spontaneous)
   enzyme: 2-iminopropanoate deaminase, encoded by CSS0021043, CSS0032620
9. 5-methyltetrahydropteroyl tri-L-glutamate + L-homocysteine => tetrahydropteroyl tri-L-glutamate + L-methionine (EC 2.1.1.14; HOMOCYSMET-RXN)
   enzyme: cobalamin-independent homocysteine transmethylase, encoded by CSS0008913, CSS0010071, CSS0029437, CSS0030495, CSS0011872, CSS0011976, CSS0032049, CSS0049249
   follows step 6
[L-lysine biosynthesis VI]
10. pyruvate + L-aspartate 4-semialdehyde => (2S,4S)-4-hydroxy-2,3,4,5-tetrahydrodipicolinate + H2O + H+ (EC 4.3.3.7; DIHYDRODIPICSYN-RXN)
   enzyme: 4-hydroxy-tetrahydrodipicolinate synthase, encoded by CSS0019750, CSS0046017
   follows step 2
11. (2S,4S)-4-hydroxy-2,3,4,5-tetrahydrodipicolinate + NAD(P)H + H+ => (S)-2,3,4,5-tetrahydrodipicolinate + NAD(P)+ + H2O (EC 1.17.1.8; RXN-14014)
   enzyme: 4-hydroxy-tetrahydrodipicolinate reductase, encoded by CSS0027176, CSS0028639, CSS0048625
12. (S)-2,3,4,5-tetrahydrodipicolinate + L-glutamate + H2O + H+ <=> L,L-diaminopimelate + 2-oxoglutarate (EC 2.6.1.83; RXN-7737)
   enzyme: L,L-diaminopimelate aminotransferase, encoded by CSS0047979, CSS0049994
13. L,L-diaminopimelate => meso-diaminopimelate (EC 5.1.1.7; DIAMINOPIMEPIM-RXN)
   enzyme: diaminopimelate epimerase, encoded by CSS0039312
14. meso-diaminopimelate + H+ => L-lysine + CO2 (EC 4.1.1.20; DIAMINOPIMDECARB-RXN)
   enzyme: diaminopimelate decarboxylase, encoded by CSS0004507, CSS0011384, CSS0012852, CSS0044853, CSS0015853
[L-threonine biosynthesis]
15. O-phospho-L-homoserine + H2O => phosphate + L-threonine (EC 4.2.3.1; THRESYN-RXN)
   enzyme: threonine synthase, encoded by CSS0024216, CSS0008835
   follows step 4

Genes (46): CSS0000148, CSS0003534, CSS0006289, CSS0028953, CSS0030139, CSS0044883, CSS0045995, CSS0046683, CSS0049731, CSS0037878, CSS0039369, CSS0021753, CSS0024545, CSS0028925, CSS0011157, CSS0030952, CSS0034171, CSS0034856, CSS0014449, CSS0007201, CSS0030147, CSS0021043, CSS0032620, CSS0008913, CSS0010071, CSS0029437, CSS0030495, CSS0011872, CSS0011976, CSS0032049, CSS0049249, CSS0019750, CSS0046017, CSS0027176, CSS0028639, CSS0048625, CSS0047979, CSS0049994, CSS0039312, CSS0004507, CSS0011384, CSS0012852, CSS0044853, CSS0015853, CSS0024216, CSS0008835

Identifier: PWY-724
Pathway class: Amino Acid Biosynthesis
Sub-pathways: L-lysine biosynthesis VI; L-homoserine biosynthesis; L-methionine biosynthesis II (plants); L-threonine biosynthesis
Evidence in the reference record: computational

Summary (from the reference record of this pathway):
Summary from MetaCyc: Unlike the microbial aspartate superpathway where O-succinyl-homoserine is the intermediate for methionine biosynthesis from homoserine whereas O-phospho-homoserine is the intermediate for threonine biosynthesis (see superpathway of L-lysine, L-threonine and L-methionine biosynthesis I), plants utilize O-phospho-homoserine for the synthesis of both methionine and threonine. Thus in the plant aspartate superpathway O-phospho-homoserine is the branching point for methione and threonine biosynthesis, whereas in the microbial super pathway homoserine is the branching point.
